Pathway: Pentose phosphate pathway - Streptococcus pasteurianus
KEGG pathway stb00030
Organism: Streptococcus pasteurianus (Prokaryotes > Bacteria > Bacilli > Streptococcus)
The steps and any description are KEGG's general ones. This genome's genes are matched to them by orthology.
Class: Metabolism > Carbohydrate metabolism

## Pentose phosphate pathway, non-oxidative phase, fructose-6P => ribose-5P (module M00007, complete in this genome)
(1) D-Fructose 6-phosphate + D-Glyceraldehyde 3-phosphate <=> D-Erythrose 4-phosphate + D-Xylulose 5-phosphate (R01067, EC 2.2.1.1). Catalysed by transketolase: tktA.1 (SGPB_0360), tktA.2 (SGPB_1904).
(2) D-Erythrose 4-phosphate + D-Fructose 6-phosphate <=> Sedoheptulose 7-phosphate + D-Glyceraldehyde 3-phosphate. Sedoheptulose 7-phosphate + D-Glyceraldehyde 3-phosphate <=> D-Erythrose 4-phosphate + D-Fructose 6-phosphate (R08575, EC 2.2.1.2). Catalysed by transaldolase: talA.1 (SGPB_0359), talA.2 (SGPB_1905).
(3) Sedoheptulose 7-phosphate + D-Glyceraldehyde 3-phosphate <=> D-Ribose 5-phosphate + D-Xylulose 5-phosphate (R01641, EC 2.2.1.1). Catalysed by transketolase: tktA.1, tktA.2.
(4) D-Xylulose 5-phosphate <=> D-Ribulose 5-phosphate. D-Ribulose 5-phosphate <=> D-Xylulose 5-phosphate (R01529, EC 5.1.3.1). Catalysed by ribulose-phosphate 3-epimerase: rpe (SGPB_1831).
(5) D-Ribulose 5-phosphate <=> D-Ribose 5-phosphate. D-Ribose 5-phosphate <=> D-Ribulose 5-phosphate (R01056, EC 5.3.1.6). Catalysed by ribose 5-phosphate isomerase A: rpiA (SGPB_0801).

## Pentose phosphate pathway (Pentose phosphate cycle) (module M00004, partly present)
(1) beta-D-Glucose 6-phosphate => D-Glucono-1,5-lactone 6-phosphate. Reaction R02736 or R10907. No gene is listed for this step.
(2) D-Glucono-1,5-lactone 6-phosphate => 6-Phospho-D-gluconate. Reaction R02035. No gene is listed for this step.
(3) 6-Phospho-D-gluconate => D-Ribulose 5-phosphate. Reaction R01528 or R10221. No gene is listed for this step.
(4) D-Ribulose 5-phosphate <=> D-Xylulose 5-phosphate. Reaction R01529 (rpe), as in step 4 of module M00007.
(5) From the product of step 3: D-Ribulose 5-phosphate <=> D-Ribose 5-phosphate. Reaction R01056 (rpiA), as in step 5 of module M00007.
(6) D-Ribose 5-phosphate + D-Xylulose 5-phosphate <=> Sedoheptulose 7-phosphate + D-Glyceraldehyde 3-phosphate. Reaction R01641 (tktA.1, tktA.2), as in step 3 of module M00007.
(7) Sedoheptulose 7-phosphate + D-Glyceraldehyde 3-phosphate <=> D-Erythrose 4-phosphate + D-Fructose 6-phosphate. Reaction R08575 (talA.1, talA.2), as in step 2 of module M00007.
(8) D-Erythrose 4-phosphate + D-Xylulose 5-phosphate <=> D-Fructose 6-phosphate + D-Glyceraldehyde 3-phosphate. Reaction R01067 (tktA.1, tktA.2), as in step 1 of module M00007.
(9) D-Fructose 6-phosphate <=> alpha-D-Glucose 6-phosphate. alpha-D-Glucose 6-phosphate <=> D-Fructose 6-phosphate (R13199, EC 5.3.1.9). Catalysed by glucose-6-phosphate isomerase: pgi (SGPB_1891).
(10) alpha-D-Glucose 6-phosphate <=> beta-D-Glucose 6-phosphate (R02739, EC 5.3.1.9). Catalysed by glucose-6-phosphate isomerase: pgi.

## Formaldehyde assimilation, ribulose monophosphate pathway (module M00345, partly present)
(1) D-Ribulose 5-phosphate + Formaldehyde <=> D-arabino-Hex-3-ulose 6-phosphate. Reaction R05338. No gene is listed for this step.
(2) D-arabino-Hex-3-ulose 6-phosphate <=> D-Fructose 6-phosphate. Reaction R05339. No gene is listed for this step.
(3) D-Fructose 6-phosphate => D-Fructose 1,6-bisphosphate. ATP + D-Fructose 6-phosphate <=> ADP + D-Fructose 1,6-bisphosphate (R00756, EC 2.7.1.11). Catalysed by 6-phosphofructokinase 1: pfkA (SGPB_0854).
(4) D-Fructose 1,6-bisphosphate <=> D-Glyceraldehyde 3-phosphate. D-Fructose 1,6-bisphosphate <=> Glycerone phosphate + D-Glyceraldehyde 3-phosphate (R01068, EC 4.1.2.13). Catalysed by fructose-bisphosphate aldolase, class II: fbaA (SGPB_0248).

## Further reactions
  2-Dehydro-3-deoxy-6-phospho-D-gluconate <=> D-Glyceraldehyde 3-phosphate + Pyruvate (R05605, EC 4.1.2.14). Catalysed by 2-dehydro-3-deoxyphosphogluconate aldolase / (4S)-4-hydroxy-2-oxoglutarate aldolase: kdgA.1 (SGPB_0960), kdgA.2 (SGPB_1908).
  D-Ribose 5-phosphate <=> 5-Phospho-alpha-D-ribose 1-diphosphate. ATP + D-Ribose 5-phosphate <=> AMP + 5-Phospho-alpha-D-ribose 1-diphosphate (R01049, EC 2.7.6.1). Catalysed by ribose-phosphate pyrophosphokinase: prsA.1 (SGPB_0022), prsA.3 (SGPB_0874).
  2-Dehydro-3-deoxy-D-gluconate => 2-Dehydro-3-deoxy-6-phospho-D-gluconate. ATP + 2-Dehydro-3-deoxy-D-gluconate <=> ADP + 2-Dehydro-3-deoxy-6-phospho-D-gluconate (R01541, EC 2.7.1.45). Catalysed by 2-dehydro-3-deoxygluconokinase: kdgK (SGPB_0963).
  D-Glyceraldehyde 3-phosphate => 3-Phospho-D-glycerate. D-Glyceraldehyde 3-phosphate + NADP+ + H2O <=> 3-Phospho-D-glycerate + NADPH + H+ (R01058, EC 1.2.1.9). Catalysed by glyceraldehyde-3-phosphate dehydrogenase (NADP+): gapN (SGPB_0624).
  alpha-D-Glucose 6-phosphate <=> beta-D-Fructose 6-phosphate (R02740, EC 5.3.1.9). Catalysed by glucose-6-phosphate isomerase: pgi.
  alpha-D-Ribose 1-phosphate <=> D-Ribose 5-phosphate (R01057, EC 5.4.2.2, 5.4.2.7). Catalysed by phosphoglucomutase: manB (SGPB_0982); phosphopentomutase: deoB (SGPB_0802).
  2-Deoxy-D-ribose 1-phosphate <=> 2-Deoxy-D-ribose 5-phosphate (R02749, EC 5.4.2.7). Catalysed by phosphopentomutase: deoB.
  2-Deoxy-D-ribose 5-phosphate <=> D-Glyceraldehyde 3-phosphate. 2-Deoxy-D-ribose 5-phosphate <=> D-Glyceraldehyde 3-phosphate + Acetaldehyde (R01066, EC 4.1.2.4). Catalysed by deoxyribose-phosphate aldolase: deoC (SGPB_0996).

## Modules complete in this genome
  PRPP biosynthesis, ribose-5P => PRPP (M00005)
  Pentose phosphate pathway, non-oxidative phase, fructose-6P => ribose-5P (M00007)
